# Two-component system - Haemophilus ducreyi
KEGG pathway hdu02020
Organism: Haemophilus ducreyi (Prokaryotes > Bacteria > other Gammaproteobacteria > Haemophilus)
Genes are placed on KEGG's reference pathway by orthology. The organism may not use every step.
Class: Environmental Information Processing > Signal transduction

## Interactions and regulation (reference wiring, genes placed by orthology)
  Key: -> activation, -| inhibition, => induced expression, =| repressed expression, --- binding, -+- dissociation, ..> indirect effect, -/- lost interaction, ... state change.
  cpxA -> cpxR (phosphorylation)
  cpxR => degP

## Genes
  cpxA (HD_1470): sensor kinase CpxA [K07640; EC 2.7.13.3]
  cpxR (HD_1469): transcriptional regulatory protein CpxR [K07662]
  degP (HD_0260): periplasmic serine protease do [K04771; EC 3.4.21.107]
  arcA (HD_0278): aerobic respiration control protein ArcA [K07773]
  dnaA (HD_0851): chromosomal replication initiator protein [K02313]
  citC (HD_1240): [citrate [pro-3S]-lyase] ligase [K01910; EC 6.2.1.22]
  citD (HD_1241): citrate lyase acyl carrier protein [K01646]
  citE (HD_1242): citrate lyase beta chain [K01644; EC 4.1.3.34]
  citF (HD_1243): citrate lyase alpha chain [K01643; EC 2.8.3.10]
  citG (HD_1245): CitXG protein [K13927; EC 2.7.7.61, 2.4.2.52]
  dcuB1 (HD_0025): anaerobic C4-dicarboxylate transporter [K07792]
  dcuB2 (HD_0237): anaerobic C4-dicarboxylate membrane transporter [K07792]
  narP (HD_0305): nitrate/nitrite response regulator protein [K07685]
  frdA (HD_0030): fumarate reductase flavoprotein subunit [K00244; EC 1.3.5.1]
  frdB (HD_0032): fumarate reductase iron-sulfur protein [K00245; EC 1.3.5.1]
  frdC (HD_0033): fumarate reductase, 15 kD hydrophobic protein [K00246]
  frdD (HD_0034): fumarate reductase, 13 kD hydrophobic protein [K00247]
  csrA (HD_1430): carbon storage regulator CrsA [K03563]
  flp3 (HD_1310): flp operon protein Flp3 [K02651]
  flp2 (HD_1311): flp operon protein Flp2 [K02651]
  flp1 (HD_1312): flp operon protein Flp1 [K02651]
  HD_1308: flp operon protein C [K02279]
  rcpA (HD_1307): rough colony protein A [K02280]
  HD_1305: flp operon protein D [K02282]
  tadA (HD_1304): tight adherence protein A [K02283; EC 7.4.2.8]
  tadB (HD_1303): tight adherence protein B [K12510]
  tadC (HD_1302): tight adherence protein C [K12511]
  glnB (HD_0062): putative nitrogen regulatory protein P-II [K04751]
  glnA (HD_0750): glutamine synthetase [K01915; EC 6.3.1.2]
  crp (HD_0738): cyclic AMP receptor protein [K10914]
  cydA (HD_1782): cytochrome D ubiquinol oxidase, subunit I [K00425; EC 7.1.1.7]
  cydB (HD_1781): cytochrome D ubiquinol oxidase, subunit II [K00426; EC 7.1.1.7]
  wecB (HD_1843): UDP-N-acetylglucosamine 2-epimerase [K01791; EC 5.1.3.14]
  wecC (HD_1842): UDP-N-acetyl-D-mannosamininuronic acid dehydrogenase [K02472; EC 1.1.1.336]
